Organism: Pseudodesulfovibrio mercurii. Proteins placed by automatic annotation (unreviewed entries).

Sub-pathway: phosphatidylethanolamine from CDP-diacylglycerol
Step 2 of 2: phosphatidylserine decarboxylase (EC 4.1.1.65). Genes: psd (DND132_0727, F0JH03)
  a 1,2-diacyl-sn-glycero-3-phospho-L-serine + H(+) = a 1,2-diacyl-sn-glycero-3-phosphoethanolamine + CO2 [RHEA:20828]

Pathway: phosphatidylethanolamine biosynthesis (phospholipid metabolism) in Pseudodesulfovibrio mercurii.
